# Inositol phosphate metabolism - Periweissella cryptocerci
KEGG pathway wei00562
Organism: Periweissella cryptocerci (Prokaryotes > Bacteria > Bacilli > Periweissella)
Derived from the reference map by orthology, which does not show that the pathway is active here.
Only part of this genome's gene assignments is listed here.
Class: Metabolism > Carbohydrate metabolism

## Reactions
* 1D-myo-Inositol 3-phosphate => myo-Inositol. 1D-myo-Inositol 3-phosphate + H2O <=> myo-Inositol + Orthophosphate (R01187, EC 3.1.3.25). Catalysed by myo-inositol-1(or 4)-monophosphatase: EQG49_12280.
* Inositol 1-phosphate => myo-Inositol. Inositol 1-phosphate + H2O <=> myo-Inositol + Orthophosphate (R01185, EC 3.1.3.25). Catalysed by myo-inositol-1(or 4)-monophosphatase: EQG49_12280.
* Glycerone phosphate => D-Glyceraldehyde 3-phosphate. D-Glyceraldehyde 3-phosphate <=> Glycerone phosphate (R01015, EC 5.3.1.1). Catalysed by triosephosphate isomerase (TIM): EQG49_09215.
* myo-Inositol 4-phosphate => myo-Inositol. myo-Inositol 4-phosphate + H2O <=> myo-Inositol + Orthophosphate (R01186, EC 3.1.3.25). Catalysed by myo-inositol-1(or 4)-monophosphatase: EQG49_12280.
